# Porphyrin metabolism - Nocardioides sp. JS614
KEGG pathway nca00860
Organism: Nocardioides sp. JS614 (Prokaryotes > Bacteria > Actinomycetota > Nocardioides)
Derived from the reference map by orthology, which does not show that the pathway is active here.
Class: Metabolism > Metabolism of cofactors and vitamins

[Cobalamin biosynthesis, cobyrinate a,c-diamide => cobalamin (module M00122, complete in this genome)]
1) Cob(II)yrinate a,c diamide => Adenosyl cobyrinate a,c diamide. 2 ATP + 2 Cob(II)yrinate a,c diamide + [Reduced NADPH---hemoprotein reductase] <=> 2 Triphosphate + 2 Adenosyl cobyrinate a,c diamide + [Oxidized NADPH---hemoprotein reductase] (R12184, EC 2.5.1.17). Catalysed by cob(I)alamin adenosyltransferase: Noca_1770; cob(I)alamin adenosyltransferase: Noca_2888.
2) Adenosyl cobyrinate a,c diamide => Adenosyl cobyrinate hexaamide. Adenosyl cobyrinate a,c diamide + 4 L-Glutamine + 4 ATP + 4 H2O <=> Adenosyl cobyrinate hexaamide + 4 L-Glutamate + 4 Orthophosphate + 4 ADP (R05225, EC 6.3.5.10). Catalysed by adenosylcobyric acid synthase: Noca_2880, Noca_2509.
3) Adenosyl cobyrinate hexaamide => Adenosyl cobinamide. ATP + Adenosyl cobyrinate hexaamide + (R)-1-Aminopropan-2-ol <=> ADP + Orthophosphate + Adenosyl cobinamide (R07302, EC 6.3.1.10). Catalysed by adenosylcobinamide-phosphate synthase: Noca_2885.
4) Adenosyl cobinamide => Adenosyl cobinamide phosphate. Adenosyl cobinamide + ATP <=> Adenosyl cobinamide phosphate + ADP (R05221, EC 2.7.1.156). Catalysed by adenosylcobinamide kinase / adenosylcobinamide-phosphate guanylyltransferase: Noca_2510. Alternatively: Adenosyl cobinamide + GTP <=> Adenosyl cobinamide phosphate + GDP (R06558, EC 2.7.1.156). Catalysed by adenosylcobinamide kinase / adenosylcobinamide-phosphate guanylyltransferase: Noca_2510.
* Alternative to steps 3-4: Adenosyl cobyrinate hexaamide => Adenosyl cobinamide phosphate. Adenosyl cobyrinate hexaamide + D-1-Aminopropan-2-ol O-phosphate + ATP <=> Adenosyl cobinamide phosphate + ADP + Orthophosphate (R06529, EC 6.3.1.10). Catalysed by adenosylcobinamide-phosphate synthase: Noca_2885.
5) Adenosyl cobinamide phosphate => Adenosine-GDP-cobinamide. Adenosyl cobinamide phosphate + GTP <=> Adenosine-GDP-cobinamide + Diphosphate (R05222, EC 2.7.7.62). Catalysed by adenosylcobinamide kinase / adenosylcobinamide-phosphate guanylyltransferase: Noca_2510.
6) New starting compound: Dimethylbenzimidazole => N1-(5-Phospho-alpha-D-ribosyl)-5,6-dimethylbenzimidazole. Nicotinate D-ribonucleotide + Dimethylbenzimidazole <=> Nicotinate + N1-(5-Phospho-alpha-D-ribosyl)-5,6-dimethylbenzimidazole + H+ (R04148, EC 2.4.2.21). Catalysed by nicotinate-nucleotide--dimethylbenzimidazole phosphoribosyltransferase: Noca_2512, Noca_2886.
7) N1-(5-Phospho-alpha-D-ribosyl)-5,6-dimethylbenzimidazole => alpha-Ribazole. N1-(5-Phospho-alpha-D-ribosyl)-5,6-dimethylbenzimidazole + H2O <=> alpha-Ribazole + Orthophosphate (R04594, EC 3.1.3.73). Catalysed by ribonuclease H / adenosylcobalamin/alpha-ribazole phosphatase: Noca_2015.
8) Adenosine-GDP-cobinamide + alpha-Ribazole => Cobamide coenzyme. Cobamide coenzyme + GMP <=> Adenosine-GDP-cobinamide + alpha-Ribazole (R05223, EC 2.7.8.26). Catalysed by adenosylcobinamide-GDP ribazoletransferase: Noca_2511.

[Heme biosynthesis, bacteria, glutamyl-tRNA => coproporphyrin III => heme (module M00926, complete in this genome)]
1) L-Glutamyl-tRNA(Glu) => (S)-4-Amino-5-oxopentanoate. L-Glutamyl-tRNA(Glu) + NADPH + H+ <=> (S)-4-Amino-5-oxopentanoate + tRNA(Glu) + NADP+ (R04109, EC 1.2.1.70). Catalysed by glutamyl-tRNA reductase: Noca_1962, Noca_0494.
2) (S)-4-Amino-5-oxopentanoate => 5-Aminolevulinate. 5-Aminolevulinate <=> (S)-4-Amino-5-oxopentanoate (R02272, EC 5.4.3.8). Catalysed by glutamate-1-semialdehyde 2,1-aminomutase: Noca_0499, Noca_3921.
3) 5-Aminolevulinate => Porphobilinogen. 2 5-Aminolevulinate <=> Porphobilinogen + 2 H2O (R00036, EC 4.2.1.24). Catalysed by porphobilinogen synthase: Noca_0497.
4) Porphobilinogen => Hydroxymethylbilane. 4 Porphobilinogen + H2O <=> Hydroxymethylbilane + 4 Ammonia (R00084, EC 2.5.1.61). Catalysed by hydroxymethylbilane synthase: Noca_0495.
5) Hydroxymethylbilane => Uroporphyrinogen III. Hydroxymethylbilane <=> Uroporphyrinogen III + H2O (R03165, EC 4.2.1.75). Catalysed by uroporphyrinogen-III synthase: Noca_0354; uroporphyrinogen III methyltransferase / synthase: Noca_0496.
6) Uroporphyrinogen III => Coproporphyrinogen III. Uroporphyrinogen III <=> Coproporphyrinogen III + 4 CO2 (R03197, EC 4.1.1.37). Catalysed by uroporphyrinogen decarboxylase: Noca_3674.
7) Coproporphyrinogen III => Coproporphyrin III. Coproporphyrinogen III + 3 Oxygen <=> Coproporphyrin III + 3 Hydrogen peroxide (R04178, EC 1.3.3.15). Catalysed by protoporphyrinogen/coproporphyrinogen III oxidase: Noca_3672, Noca_1429.
8) Coproporphyrin III => Fe-coproporphyrin III. Fe-coproporphyrin III + 2 H+ <=> Coproporphyrin III + Fe2+ (R11329, EC 4.99.1.9). Catalysed by protoporphyrin/coproporphyrin ferrochelatase: Noca_2913.
9) Fe-coproporphyrin III => Heme. Fe-coproporphyrin III + 2 Hydrogen peroxide <=> Heme + 2 CO2 + 4 H2O (R11522, EC 1.3.98.5). Catalysed by hydrogen peroxide-dependent heme synthase: Noca_3671.

[Siroheme biosynthesis, glutamyl-tRNA => siroheme (module M00846, complete in this genome)]
1) L-Glutamyl-tRNA(Glu) => (S)-4-Amino-5-oxopentanoate. Reaction R04109 (Noca_1962, Noca_0494), as in step 1 of module M00926.
2) (S)-4-Amino-5-oxopentanoate => 5-Aminolevulinate. Reaction R02272 (Noca_0499, Noca_3921), as in step 2 of module M00926.
3) 5-Aminolevulinate => Porphobilinogen. Reaction R00036 (Noca_0497), as in step 3 of module M00926.
4) Porphobilinogen => Hydroxymethylbilane. Reaction R00084 (Noca_0495), as in step 4 of module M00926.
5) Hydroxymethylbilane => Uroporphyrinogen III. Reaction R03165 (Noca_0354, Noca_0496), as in step 5 of module M00926.
6) Uroporphyrinogen III => Precorrin 2. 2 S-Adenosyl-L-methionine + Uroporphyrinogen III <=> 2 S-Adenosyl-L-homocysteine + Precorrin 2 (R03194, EC 2.1.1.107). Catalysed by uroporphyrin-III C-methyltransferase / precorrin-2 dehydrogenase / sirohydrochlorin ferrochelatase: Noca_2600; uroporphyrinogen III methyltransferase / synthase: Noca_0496.
7) Precorrin 2 => Sirohydrochlorin. Precorrin 2 + NAD+ <=> Sirohydrochlorin + NADH + H+ (R03947, EC 1.3.1.76). Catalysed by uroporphyrin-III C-methyltransferase / precorrin-2 dehydrogenase / sirohydrochlorin ferrochelatase: Noca_2600.
8) Sirohydrochlorin => Siroheme. Siroheme + 2 H+ <=> Fe2+ + Sirohydrochlorin (R02864, EC 4.99.1.4). Catalysed by uroporphyrin-III C-methyltransferase / precorrin-2 dehydrogenase / sirohydrochlorin ferrochelatase: Noca_2600.

[Cobalamin biosynthesis, aerobic, uroporphyrinogen III => precorrin 2 => cobyrinate a,c-diamide (module M00925, partly present)]
1) Uroporphyrinogen III => Precorrin 2. Reaction R03194 (Noca_2600, Noca_0496), as in step 6 of module M00846.
2) Precorrin 2 => Precorrin 3A. S-Adenosyl-L-methionine + Precorrin 2 <=> S-Adenosyl-L-homocysteine + Precorrin 3A + H+ (R03948, EC 2.1.1.130). Catalysed by precorrin-2 C20-methyltransferase / precorrin-3B C17-methyltransferase: Noca_3409, Noca_2892.
3) Precorrin 3A => Precorrin 3B. Precorrin 3A + Oxygen + NADH + H+ <=> Precorrin 3B + NAD+ + H2O (R05217, EC 1.14.13.83). Catalysed by precorrin-3B synthase: Noca_2894, Noca_3411.
4) Precorrin 3B => Precorrin 4. S-Adenosyl-L-methionine + Precorrin 3B <=> S-Adenosyl-L-homocysteine + Precorrin 4 (R05180, EC 2.1.1.131). Catalysed by precorrin-2 C20-methyltransferase / precorrin-3B C17-methyltransferase: Noca_3409, Noca_2892.
5) Precorrin 4 => Precorrin 5. S-Adenosyl-L-methionine + Precorrin 4 <=> S-Adenosyl-L-homocysteine + Precorrin 5 (R05181, EC 2.1.1.133). Catalysed by precorrin-4/cobalt-precorrin-4 C11-methyltransferase: Noca_3408, Noca_2891.
6) Precorrin 5 => Precorrin 6X. Precorrin 6X + Acetate + S-Adenosyl-L-homocysteine <=> Precorrin 5 + S-Adenosyl-L-methionine + H2O (R05219, EC 2.1.1.152). Catalysed by precorrin-6A synthase: Noca_2879.
7) Precorrin 6X => Precorrin 6Y. Precorrin 6Y + NADP+ <=> Precorrin 6X + NADPH + H+ (R05150, EC 1.3.1.54). Catalysed by precorrin-6A/cobalt-precorrin-6A reductase: Noca_2881.
8) Precorrin 6Y => Precorrin 8X. 2 S-Adenosyl-L-methionine + Precorrin 6Y <=> 2 S-Adenosyl-L-homocysteine + Precorrin 8X + CO2 (R05149, EC 2.1.1.132). Catalysed by precorrin-6B C5,15-methyltransferase / cobalt-precorrin-6B C5,C15-methyltransferase: Noca_2890.
9) Precorrin 8X <=> Hydrogenobyrinate (R05177, EC 5.4.99.61). Catalysed by precorrin-8X/cobalt-precorrin-8 methylmutase: Noca_2893.
10) Hydrogenobyrinate => Hydrogenobyrinate a,c diamide. Hydrogenobyrinate + 2 L-Glutamine + 2 ATP + 2 H2O <=> Hydrogenobyrinate a,c diamide + 2 Orthophosphate + 2 L-Glutamate + 2 ADP (R05224, EC 6.3.5.9). Catalysed by cobyrinic acid a,c-diamide synthase: Noca_2887.
11) Hydrogenobyrinate a,c diamide => Cob(II)yrinate a,c diamide. Hydrogenobyrinate a,c diamide + Cobalt ion + ATP + H2O <=> Cob(II)yrinate a,c diamide + Orthophosphate + ADP + H+ (R05227, EC 6.6.1.2). Catalysed by cobaltochelatase CobN: Noca_2878.

[Heme biosynthesis, plants and bacteria, glutamate => heme (module M00121, partly present)]
1) L-Glutamate => L-Glutamyl-tRNA(Glu). tRNA(Glu) + L-Glutamate + ATP <=> L-Glutamyl-tRNA(Glu) + Diphosphate + AMP (R05578, EC 6.1.1.17). Catalysed by glutamyl-tRNA synthetase: Noca_3336.
2) L-Glutamyl-tRNA(Glu) => (S)-4-Amino-5-oxopentanoate. Reaction R04109 (Noca_1962, Noca_0494), as in step 1 of module M00926.
3) (S)-4-Amino-5-oxopentanoate => 5-Aminolevulinate. Reaction R02272 (Noca_0499, Noca_3921), as in step 2 of module M00926.
4) 5-Aminolevulinate => Porphobilinogen. Reaction R00036 (Noca_0497), as in step 3 of module M00926.
5) Porphobilinogen => Hydroxymethylbilane. Reaction R00084 (Noca_0495), as in step 4 of module M00926.
6) Hydroxymethylbilane => Uroporphyrinogen III. Reaction R03165 (Noca_0354, Noca_0496), as in step 5 of module M00926.
7) Uroporphyrinogen III => Coproporphyrinogen III. Reaction R03197 (Noca_3674), as in step 6 of module M00926.
8) Coproporphyrinogen III => Protoporphyrinogen IX. Reaction R03220 or R06895. No gene is listed for this step.
9) Protoporphyrinogen IX => Protoporphyrin. Protoporphyrinogen IX + 3 Oxygen <=> Protoporphyrin + 3 Hydrogen peroxide (R03222, EC 1.3.3.4). Catalysed by protoporphyrinogen/coproporphyrinogen III oxidase: Noca_3672, Noca_1429. Alternatively: Protoporphyrinogen IX + 3 Quinone <=> Protoporphyrin + 3 Hydroquinone (R09489, EC 1.3.5.3). Catalysed by menaquinone-dependent protoporphyrinogen oxidase: Noca_2314.
10) Protoporphyrin => Heme. Protoporphyrin + Fe2+ <=> Heme + 2 H+ (R00310, EC 4.98.1.1). Catalysed by protoporphyrin/coproporphyrin ferrochelatase: Noca_2913.

[Further reactions]
* Cobalt-sirohydrochlorin => Cobalt-factor III. Cobalt-sirohydrochlorin + S-Adenosyl-L-methionine <=> Cobalt-factor III + S-Adenosyl-L-homocysteine (R05808, EC 2.1.1.151). Catalysed by precorrin-2 C20-methyltransferase / precorrin-3B C17-methyltransferase: Noca_3409, Noca_2892.
* Cobalt-precorrin 4 => Cobalt-precorrin 5A. Cobalt-precorrin 4 + S-Adenosyl-L-methionine <=> Cobalt-precorrin 5A + S-Adenosyl-L-homocysteine (R05810, EC 2.1.1.271). Catalysed by precorrin-4/cobalt-precorrin-4 C11-methyltransferase: Noca_3408, Noca_2891.
* Cobalt-precorrin 6 => Cobalt-dihydro-precorrin 6. Cobalt-precorrin 6 + NADH + H+ <=> Cobalt-dihydro-precorrin 6 + NAD+ (R05812, EC 1.3.1.106). Catalysed by precorrin-6A/cobalt-precorrin-6A reductase: Noca_2881.
* Cobalt-dihydro-precorrin 6 => Cobalt-precorrin 7. Cobalt-dihydro-precorrin 6 + S-Adenosyl-L-methionine <=> Cobalt-precorrin 7 + S-Adenosyl-L-homocysteine + CO2 (R07774, EC 2.1.1.196). Catalysed by precorrin-6B C5,15-methyltransferase / cobalt-precorrin-6B C5,C15-methyltransferase: Noca_2890.
* Cobalt-precorrin 7 => Cobalt-precorrin 8. Cobalt-precorrin 7 + S-Adenosyl-L-methionine <=> Cobalt-precorrin 8 + S-Adenosyl-L-homocysteine (R07775, EC 2.1.1.289). Catalysed by precorrin-6B C5,15-methyltransferase / cobalt-precorrin-6B C5,C15-methyltransferase: Noca_2890.
* Cobalt-precorrin 8 <=> Cobyrinate (R05814, EC 5.4.99.60). Catalysed by precorrin-8X/cobalt-precorrin-8 methylmutase: Noca_2893.
* Cobyrinate => Cob(II)yrinate a,c diamide. Cobyrinate + 2 L-Glutamine + 2 ATP + 2 H2O <=> Cob(II)yrinate a,c diamide + 2 L-Glutamate + 2 ADP + 2 Orthophosphate (R05815, EC 6.3.5.11). Catalysed by cobyrinic acid a,c-diamide synthase: Noca_2887.
* Fe-coproporphyrin III => Heme. Fe-coproporphyrin III + 2 S-Adenosyl-L-methionine <=> Heme + 2 CO2 + 2 5'-Deoxyadenosine + 2 L-Methionine (R12002, EC 1.3.98.6). Catalysed by AdoMet-dependent heme synthase: Noca_4381, Noca_1430.
* Cob(I)yrinate a,c diamide => Adenosyl cobyrinate a,c diamide. Cob(I)yrinate a,c diamide + ATP <=> Adenosyl cobyrinate a,c diamide + Triphosphate (R05220, EC 2.5.1.17). Catalysed by cob(I)alamin adenosyltransferase: Noca_1770; cob(I)alamin adenosyltransferase: Noca_2888.
* Uroporphyrinogen I => Coproporphyrinogen I. Uroporphyrinogen I <=> Coproporphyrinogen I + 4 CO2 (R04972, EC 4.1.1.37). Catalysed by uroporphyrinogen decarboxylase: Noca_3674.
* Protoporphyrin => Magnesium protoporphyrin. ATP + Protoporphyrin + Magnesium cation + H2O <=> ADP + Orthophosphate + Magnesium protoporphyrin + 2 H+ (R03877, EC 6.6.1.1). Catalysed by magnesium chelatase subunit D: Noca_2889; magnesium chelatase subunit I: Noca_0952.
* Fe2+ => Fe3+. Oxygen + 4 Fe2+ + 4 H+ <=> 4 Fe3+ + 2 H2O (R00078, EC 1.16.3.1). Catalysed by bacterioferritin B: Noca_1774; multicopper oxidase: Noca_2925, Noca_0310.
* Biliverdin => Bilirubin. Bilirubin + Oxidised coenzyme F420-(gamma-Glu)n <=> Biliverdin + Reduced coenzyme F420-(gamma-Glu)n (R12481, EC 1.3.98.-). Catalysed by F420H(2)-dependent biliverdin reductase: Noca_0878.
* Heme => Heme O. Heme + H2O + trans,trans-Farnesyl diphosphate <=> Heme O + Diphosphate (R07411, EC 2.5.1.141). Catalysed by heme o synthase: Noca_2542.
* Heme O => Heme A. Heme O + H2O + 2 Acceptor <=> Heme A + 2 Reduced acceptor (R07412, EC 1.17.99.9). Catalysed by heme a synthase: Noca_2543.
* Cob(I)alamin => Cobamide coenzyme. ATP + Cob(I)alamin <=> Triphosphate + Cobamide coenzyme (R01492, EC 2.5.1.17). Catalysed by cob(I)alamin adenosyltransferase: Noca_1770; cob(I)alamin adenosyltransferase: Noca_2888.
* Cobinamide => Adenosyl cobinamide. ATP + Cobinamide <=> Triphosphate + Adenosyl cobinamide (R07268, EC 2.5.1.17). Catalysed by cob(I)alamin adenosyltransferase: Noca_1770; cob(I)alamin adenosyltransferase: Noca_2888.

[Modules complete in this genome]
* Cobalamin biosynthesis, cobyrinate a,c-diamide => cobalamin (M00122)
* Siroheme biosynthesis, glutamyl-tRNA => siroheme (M00846)
* Heme biosynthesis, bacteria, glutamyl-tRNA => coproporphyrin III => heme (M00926)
